Nutrient uptake > metal homeostasis > iron > regulation > bHLH-Ib-class iron/copper homeostasis regulator
Davidia involucrata, MapMan bin assignment (PLAZA 5.0)

Identifier: 25.4.2.1.6
Parent bin: Nutrient uptake > metal homeostasis > iron > regulation

Genes assigned to this bin (2):
- Dinv09479
- Dinv12050
